A KEGG organism pathway
Organism: Salinimonas marina (Prokaryotes > Bacteria > other Gammaproteobacteria > Salinimonas)
The steps and any description are KEGG's general ones. This genome's genes are matched to them by orthology.
Only part of this genome's gene assignments is listed here.

## Genes
IT774_14360: peptidylprolyl isomerase [K03767; EC 5.2.1.8]

This pathway is Viral life cycle - HIV-1 - Salinimonas marina.
KEGG pathway smaa03250
Class: Genetic Information Processing > Information processing in viruses
